Pathway: Novobiocin biosynthesis - Streptomyces argyrophylli
KEGG pathway sarg00401
Organism: Streptomyces argyrophylli (Prokaryotes > Bacteria > Actinomycetota > Streptomyces)
Genes are placed on KEGG's reference pathway by orthology. The organism may not use every step.
Class: Metabolism > Biosynthesis of other secondary metabolites

Reactions
  L-Tyrosine <=> 3-(4-Hydroxyphenyl)pyruvate. L-Tyrosine + 2-Oxoglutarate <=> 3-(4-Hydroxyphenyl)pyruvate + L-Glutamate (R00734, EC 2.6.1.1, 2.6.1.9). Catalysed by aspartate aminotransferase: HKX69_14165; histidinol-phosphate aminotransferase: HKX69_15865, hisC (HKX69_17645), HKX69_25695, HKX69_26770.
  Prephenate => 3-(4-Hydroxyphenyl)pyruvate. Prephenate + NAD+ <=> 3-(4-Hydroxyphenyl)pyruvate + CO2 + NADH + H+ (R01728, EC 1.3.1.12). Catalysed by prephenate dehydrogenase: HKX69_27320.
